# Pentose and glucuronate interconversions - Bradyrhizobium xenonodulans
KEGG pathway bxn00040
Organism: Bradyrhizobium xenonodulans (Prokaryotes > Bacteria > Alphaproteobacteria > Bradyrhizobium)
Derived from the reference map by orthology, which does not show that the pathway is active here.
Only part of this genome's gene assignments is listed here.
Class: Metabolism > Carbohydrate metabolism

Reactions
D-Xylulose <=> D-Xylulose 5-phosphate. ATP + D-Xylulose <=> ADP + D-Xylulose 5-phosphate (R01639, EC 2.7.1.17). Catalysed by xylulokinase: xylB (I3J27_13055), xylB (I3J27_37360).
D-Glucose 1-phosphate => UDP-glucose. UTP + D-Glucose 1-phosphate <=> Diphosphate + UDP-glucose (R00289, EC 2.7.7.9). Catalysed by UTP--glucose-1-phosphate uridylyltransferase: galU (I3J27_35465).
D-Mannonate <=> 2-Dehydro-3-deoxy-D-gluconate. D-Mannonate <=> 2-Dehydro-3-deoxy-D-gluconate + H2O (R05606, EC 4.2.1.8). Catalysed by mannonate dehydratase: uxuA (I3J27_29725).
2,5-Dioxopentanoate => 2-Oxoglutarate. 2,5-Dioxopentanoate + NAD+ + H2O <=> 2-Oxoglutarate + NADH + H+ (R11768, EC 1.2.1.-). Catalysed by alpha-ketoglutaric semialdehyde dehydrogenase: I3J27_25350.
D-Xylose <=> D-Xylulose (R01432, EC 5.3.1.5). Catalysed by xylose isomerase: xylA (I3J27_37355).
D-Ribulose 5-phosphate <=> D-Xylulose 5-phosphate (R01529, EC 5.1.3.1). Catalysed by ribulose-phosphate 3-epimerase: rpe (I3J27_09190), rpe (I3J27_24485).
